RHOF GTPase cycle

Organism: Mus musculus
Source: Reactome R-MMU-9035034

Inferred computationally, by protein orthology, from the curated human pathway; names of forms and residue numbers follow that pathway's proteins.

References, PMID: 24622787, 19818399, 28098758, 22260703

Parent pathway: RHO GTPase cycle

Steps in order:

1. RHOF auto-activates
GTP [cytosol] + RHOF:GDP [plasma membrane] => RHOF:GTP [plasma membrane] + GDP [cytosol]
Catalyst: RHOF:GDP [plasma membrane], guanyl-nucleotide exchange factor activity (active unit: RHOF)
Where:
  RHOF:GDP = complex of RHOF, GDP
  RHOF:GTP = complex of RHOF, GTP
References, PMID: 7877593, 23096567
Followed by: step 2, step 3

2. RHOF binds effectors at the plasma membrane
RHOF:GTP [plasma membrane] + RHOF effectors [cytosol] => RHOF:GTP:RHOF effectors [plasma membrane]
Where:
  RHOF effectors = any of Baiap2l1, Baiap2l2, DIAPH1, DIAPH2, FARP1, Actg1(1-375), ACTN1, ADD3(2-706), AKAP12, Arhgap1, Arhgap39, BASP1, CAV1, DIAPH3, ESYT1, Fam169a, LMNB1, MCAM, MTMR1, Actg1(1-1075), RAB7A(1-207), SENP1, SLC4A7, SNAP23, SOWAHC, STEAP3, Tor1aip1, VAMP3, VANGL1
  DIAPH1 (as a complex) = complex of 2 DIAPH1
  DIAPH2 (as a complex) = complex of 2 DIAPH2
  DIAPH3 (as a complex) = complex of 2 DIAPH3
  RHOF:GTP:RHOF effectors = complex of RHOF:GTP, RHOF effectors
References, PMID: 21119010, 25668492, 27278019, 31871319, 20233848

3. RHOF GAPs stimulate RHOF GTPase activity
RHOF:GTP [plasma membrane] + H2O [cytosol] => RHOF:GDP [plasma membrane] + Pi [cytosol]
Catalyst: RHOF GAPs [cytosol], GTPase activator activity
Where:
  RHOF GAPs = any of Arhgap1, Arhgap5, Arhgap12, Arhgap21, Arhgap32, Arhgap39, Depdc1b, MYO9B, PIK3R1, PIK3R2, SRGAP2, SYDE1
References, PMID: 27481945, 17765681, 31871319, 16777452

Participating genes (39): Actg1, Actn1, Add3, Akap12, Arhgap1, Arhgap12, Arhgap21, Arhgap32, Arhgap39, Arhgap5, Baiap2l1, Baiap2l2, Basp1, Cav1, Depdc1b, Diaph1, Diaph2, Diaph3, Esyt1, Fam169a, Farp1, Lmnb1, Mcam, Mtmr1, Myo9b, Pik3r1, Pik3r2, Rab7, Rhof, Senp1, Slc4a7, Snap23, Sowahc, Srgap2, Steap3, Syde1, Tor1aip1, Vamp3, Vangl1